Gut microbiome atlas model msp_1828: Steroid hormone biosynthesis
Organism: unclassified Prevotellaceae (metagenomic species pangenome msp_1828)
4 reactions.
The model file names no subsystems; reactions are grouped by the subsystem or pathway that their identifiers have in BiGG, VMH, KEGG or MetaCyc, so a group may be only a fragment of its pathway.

reaction | equation | compartment | EC | gene rule | PMID
rxn02444: 3beta-Hydroxyandrost-5-en-17-one 3-sulfate sulfohydrolase | H2O + Dehydroepiandrosterone sulfate => Sulfate + H+ + DHA | cytosol | 3.1.6.2 | - | -
rxn14180: Cholesterol-sulfate sulfohydrolase | Sulfate + Cholesterol <=> H2O + Cholesterol sulfate | cytosol | 3.1.6.2 | - | -
rxn14238: Pregnenolone-sulfate sulfohydrolase | Sulfate + Pregnenolone <=> H2O + Pregnenolone sulfate | cytosol | 3.1.6.2 | - | -
rxn02798: Estrone 3-sulfate sulfohydrolase | H2O + Estrone 3-sulfate => Sulfate + H+ + Estrone | cytosol | 3.1.6.1 | - | -